MapMan bin: Cell wall organisation > cellulose > cellulose synthase complex (CSC) > CSC components > cellulose synthase (CesA)
Species: Anthoceros agrestis
Database: MapMan bin assignment (PLAZA 5.0)
Identifier: 21.1.1.1.1
Parent bin: Cell wall organisation > cellulose > cellulose synthase complex (CSC) > CSC components

Genes assigned to this bin (1):
- AagrBONN_evm.TU.Sc2ySwM_228.2986
